Organism: Pannonibacter indicus. Proteins placed by automatic annotation (unreviewed entries).

Sub-pathway: menaquinol from 1,4-dihydroxy-2-naphthoate
Step 2 of 2: demethylmenaquinone methyltransferase (EC 2.1.1.163); 2-methoxy-6-polyprenyl-1,4-benzoquinol methylase (EC 2.1.1.201). Genes: ubiE (Ga0061067_102397, A0A0K6HRK1)
  a 2-demethylmenaquinol + S-adenosyl-L-methionine = a menaquinol + S-adenosyl-L-homocysteine + H(+) [RHEA:42640]
  a 2-methoxy-6-(all-trans-polyprenyl)benzene-1,4-diol + S-adenosyl-L-methionine = a 5-methoxy-2-methyl-3-(all-trans-polyprenyl)benzene-1,4-diol + S-adenosyl-L-homocysteine + H(+) [RHEA:28286]

Pathway: menaquinone biosynthesis (quinol/quinone metabolism) in Pannonibacter indicus.
